# Mismatch repair - Sphingomonas aerolata
KEGG pathway saer03430
Organism: Sphingomonas aerolata (Prokaryotes > Bacteria > Alphaproteobacteria > Sphingomonas)
Derived from the reference map by orthology, which does not show that the pathway is active here.
Class: Genetic Information Processing > Replication and repair

DNA mismatch repair (MMR) is a highly conserved biological pathway that plays a key role in maintaining genomic stability. MMR corrects DNA mismatches generated during DNA replication, thereby preventing mutations from becoming permanent in dividing cells. MMR also suppresses homologous recombination and was recently shown to play a role in DNA damage signaling. Defects in MMR are associated with genome-wide instability, predisposition to certain types of cancer including HNPCC, resistance to certain chemotherapeutic agents, and abnormalities in meiosis and sterility in mammalian systems. The Escherichia coli MMR pathway has been extensively studied and is well characterized. In E. coli, the mismatch-activated MutS-MutL-ATP complex licenses MutH to incise the nearest unmethylated GATC sequence. UvrD and an exonuclease generate a gap. This gap is filled by pol III and DNA ligase. The GATC sites are then methylated by Dam. Several human MMR proteins have been identified based on their homology to E. coli MMR proteins. These include human homologs of MutS and MutL. Although E. coli MutS and MutL proteins are homodimers, human MutS and MutL homologs are heterodimers. The role of hemimethylated dGATC sites as a signal for strand discrimination is not conserved from E. coli to human. Human MMR is presumed to be nick-directed in vivo, and is thought to discriminate daughter and template strands using a strand-specific nick.

[Genes]
* mutS (NEF64_02655): DNA mismatch repair protein MutS [K03555]
* mutL (NEF64_12770): DNA mismatch repair endonuclease MutL [K03572]
* NEF64_13265: UvrD-helicase domain-containing protein [K03657; EC 5.6.2.4]
* xseA (NEF64_02960): exodeoxyribonuclease VII large subunit [K03601; EC 3.1.11.6]
* NEF64_15520: exodeoxyribonuclease VII small subunit [K03602; EC 3.1.11.6]
* NEF64_02325: exonuclease domain-containing protein [K10857; EC 3.1.11.-]
* recJ (NEF64_05505): single-stranded-DNA-specific exonuclease RecJ [K07462; EC 3.1.-.-]
* ssb (NEF64_01520): single-stranded DNA-binding protein [K03111]
* NEF64_18965: single-stranded DNA-binding protein [K03111]
* dnaE (NEF64_12605): DNA polymerase III subunit alpha [K02337; EC 2.7.7.7]
* dnaN (NEF64_02240): DNA polymerase III subunit beta [K02338; EC 2.7.7.7]
* NEF64_13580: DNA polymerase III subunit gamma/tau [K02343; EC 2.7.7.7]
* NEF64_00170: hypothetical protein [K02342; EC 2.7.7.7]
* dnaQ (NEF64_01365): DNA polymerase III subunit epsilon [K02342; EC 2.7.7.7]
* NEF64_18805: 3'-5' exonuclease [K02342; EC 2.7.7.7]
* NEF64_10155: DNA polymerase III subunit chi [K02339; EC 2.7.7.7]
* ligA (NEF64_04160): NAD-dependent DNA ligase LigA [K01972; EC 6.5.1.2]
